# Folate biosynthesis - Minwuia sp. contig_746
KEGG pathway minw00790
Organism: Minwuia sp. contig_746 (Prokaryotes > Bacteria > Alphaproteobacteria > Minwuia)
Projected from a reference pathway through KEGG orthologs, so not all of it need apply to this organism.
Only part of this genome's gene assignments is listed here.
Class: Metabolism > Metabolism of cofactors and vitamins

PreQ1 biosynthesis, GTP => 7-Aminomethyl-7-deazaguanine (module M00988, partly present):
(1) GTP => Formamidopyrimidine nucleoside triphosphate. GTP + H2O <=> Formamidopyrimidine nucleoside triphosphate (R00428, EC 3.5.4.16). Catalysed by GTP cyclohydrolase IA: folE (ACMVY4_16125).
(2) Formamidopyrimidine nucleoside triphosphate => 2,5-Diaminopyrimidine nucleoside triphosphate. Formamidopyrimidine nucleoside triphosphate + H2O <=> 2,5-Diaminopyrimidine nucleoside triphosphate + Formate (R05046, EC 3.5.4.16). Catalysed by GTP cyclohydrolase IA: folE.
(3) 2,5-Diaminopyrimidine nucleoside triphosphate <=> 2,5-Diamino-6-(5'-triphosphoryl-3',4'-trihydroxy-2'-oxopentyl)-amino-4-oxopyrimidine (R05048, EC 3.5.4.16). Catalysed by GTP cyclohydrolase IA: folE.
(4) 2,5-Diamino-6-(5'-triphosphoryl-3',4'-trihydroxy-2'-oxopentyl)-amino-4-oxopyrimidine => 7,8-Dihydroneopterin 3'-triphosphate. 7,8-Dihydroneopterin 3'-triphosphate + H2O <=> 2,5-Diamino-6-(5'-triphosphoryl-3',4'-trihydroxy-2'-oxopentyl)-amino-4-oxopyrimidine (R04639, EC 3.5.4.16). Catalysed by GTP cyclohydrolase IA: folE.
(5) 7,8-Dihydroneopterin 3'-triphosphate => 6-Carboxy-5,6,7,8-tetrahydropterin. Reaction R09959.
(6) 6-Carboxy-5,6,7,8-tetrahydropterin => 7-Carboxy-7-carbaguanine. Reaction R10002.
(7) 7-Carboxy-7-carbaguanine => 7-Cyano-7-carbaguanine. 2 ATP + Ammonia + 7-Carboxy-7-carbaguanine <=> 2 AMP + 2 Diphosphate + 7-Cyano-7-carbaguanine (R09978, EC 6.3.4.20). Catalysed by 7-cyano-7-deazaguanine synthase: queC (ACMVY4_10460).
(8) 7-Cyano-7-carbaguanine => 7-Aminomethyl-7-carbaguanine. 7-Aminomethyl-7-carbaguanine + 2 NADP+ <=> 7-Cyano-7-carbaguanine + 2 NADPH + 2 H+ (R07605, EC 1.7.1.13). Catalysed by 7-cyano-7-deazaguanine reductase: queF (ACMVY4_14130).

Further reactions:
6-(Hydroxymethyl)-7,8-dihydropterin => 6-Hydroxymethyl-7,8-dihydropterin diphosphate. ATP + 6-(Hydroxymethyl)-7,8-dihydropterin <=> AMP + 6-Hydroxymethyl-7,8-dihydropterin diphosphate (R03503, EC 2.7.6.3). Catalysed by 2-amino-4-hydroxy-6-hydroxymethyldihydropteridine diphosphokinase: folK (ACMVY4_00030).
6-(Hydroxymethyl)-7,8-dihydropterin => Dihydropteroate. 6-(Hydroxymethyl)-7,8-dihydropterin + 4-Aminobenzoate <=> Dihydropteroate + H2O (R03066, EC 2.5.1.15). Catalysed by dihydropteroate synthase: folP (ACMVY4_21605).
6-Hydroxymethyl-7,8-dihydropterin diphosphate => Dihydropteroate. 6-Hydroxymethyl-7,8-dihydropterin diphosphate + 4-Aminobenzoate <=> Diphosphate + Dihydropteroate (R03067, EC 2.5.1.15). Catalysed by dihydropteroate synthase: folP.
GTP => 2,5-Diamino-6-(5-phospho-D-ribosylamino)pyrimidin-4(3H)-one. GTP + 4 H2O <=> Formate + 2,5-Diamino-6-(5-phospho-D-ribosylamino)pyrimidin-4(3H)-one + 2 Orthophosphate (R00425, EC 3.5.4.25). Catalysed by GTP cyclohydrolase II: ribA (ACMVY4_03505); 3,4-dihydroxy 2-butanone 4-phosphate synthase / GTP cyclohydrolase II: ribB (ACMVY4_20395).
GTP => (8S)-3',8-Cyclo-7,8-dihydroguanosine 5'-triphosphate. GTP + S-Adenosyl-L-methionine + Reduced acceptor <=> (8S)-3',8-Cyclo-7,8-dihydroguanosine 5'-triphosphate + 5'-Deoxyadenosine + L-Methionine + Acceptor (R09394, EC 4.1.99.22). Catalysed by GTP 3',8-cyclase: moaA (ACMVY4_18565).
(8S)-3',8-Cyclo-7,8-dihydroguanosine 5'-triphosphate => Precursor Z. (8S)-3',8-Cyclo-7,8-dihydroguanosine 5'-triphosphate + H2O <=> Precursor Z + Diphosphate (R11372, EC 4.6.1.17). Catalysed by cyclic pyranopterin monophosphate synthase: moaC (ACMVY4_16895).
Molybdopterin => Adenylated molybdopterin. ATP + Molybdopterin <=> Diphosphate + Adenylated molybdopterin (R09726, EC 2.7.7.75). Catalysed by molybdopterin adenylyltransferase: moaB (ACMVY4_01435).
Tetrahydrobiopterin => 4a-Hydroxytetrahydrobiopterin. L-Phenylalanine + Tetrahydrobiopterin + Oxygen <=> L-Tyrosine + 4a-Hydroxytetrahydrobiopterin (R07211, EC 1.14.16.1). Catalysed by phenylalanine-4-hydroxylase: phhA (ACMVY4_12595).
